Anaplerotic Reactions in Asaccharospora irregularis DSM 2635
Subsystem of EMBL GEMs Asaccharospora irregularis DSM 2635, a genome-scale metabolic model of Asaccharospora irregularis DSM 2635. It holds 3 reactions and 2 genes.
The model file names no subsystems; reactions are grouped by the subsystem or pathway that their identifiers have in BiGG, VMH, KEGG or MetaCyc, so a group may be only a fragment of its pathway.

reaction | equation | compartment | EC | gene rule | PMID
Malic enzyme (NAD) | L-Malate + NAD+ → CO2 + NADH + Pyruvate | cytosol | 1.1.1.39 | WP_073125765.1 | -
Malic enzyme (NADP) | L-Malate + NADP+ → CO2 + NADPH + Pyruvate | cytosol | 1.1.1.40 | WP_073125765.1 | -
Inorganic diphosphatase | H2O + Diphosphate → H+ + 2 Phosphate | cytosol | 3.6.1.1 | WP_073126769.1 | -